AMP biosynthesis via salvage pathway in Alicyclobacillus acidocaldarius subsp. acidocaldarius DSM 446

Class: Purine metabolism. Proteins placed by automatic annotation (unreviewed entries).

Sub-pathway: AMP from ADP
Step 1 of 1: adenylate kinase (EC 2.7.4.3). Genes: adk (Aaci_2690, C8WTV2)
  AMP + ATP = 2 ADP [RHEA:12973]

Sub-pathway: AMP from adenine
Step 1 of 1: adenine phosphoribosyltransferase (EC 2.4.2.7). Genes: apt (Aaci_2098, C8WQG3)
  AMP + diphosphate = 5-phospho-alpha-D-ribose 1-diphosphate + adenine [RHEA:16609]
